# Lipid metabolism > glycerolipid metabolism > phosphatidylethanolamine biosynthesis > CDP-ethanolamine pathway > ethanolamine kinase

Organism: Solanum lycopersicum
Source: MapMan bin assignment (MapMan store resource 539)

Genes assigned to this bin (1):
- LOC101258577 (probable ethanolamine kinase)

Identifier: 5.2.4.1.2
Parent bin: Lipid metabolism > glycerolipid metabolism > phosphatidylethanolamine biosynthesis > CDP-ethanolamine pathway
